# External stimuli response > pathogen

Organism: Miscanthus sinensis
Source: MapMan bin assignment (PLAZA 5.0)

External stimuli response > pathogen > pattern-triggered immunity (PTI) network (44):
Misin03G222000 Misin14G133100 MisinT005100 Misin15G153100 MisinT033900 Misin11G053200 Misin03G259900 Misin13G168700 Misin08G145000 Misin01G293800 Misin01G494500 Misin08G176300 Misin08G331600 Misin03G302100 Misin04G269500 Misin01G025700 Misin02G410000 Misin11G095800 Misin07G356600 Misin02G200400 Misin07G127600 Misin01G494000 Misin02G013900 Misin02G282700 MisinT351200
Misin07G246200 Misin07G377800 Misin16G007700 Misin13G040900 Misin12G202500 Misin12G104000 Misin06G409400 Misin07G545000 MisinT551400 Misin13G169000 Misin11G214200 Misin02G505100 Misin16G120600 Misin04G388400 Misin17G120400 Misin01G213600 Misin02G505900 Misin05G399800 Misin01G404200

External stimuli response > pathogen > effector-triggered immunity (ETI) network (20):
Misin01G006700, Misin03G046000, Misin04G055400, Misin04G177500, Misin07G245600, Misin07G349800, Misin08G155000, Misin09G062700, Misin10G056600, Misin11G039600, Misin11G255500, Misin11G255600, Misin12G051000, Misin12G268200, Misin12G268300, Misin12G268400, Misin13G162300, Misin14G138800, Misin15G157400, Misin16G021200

External stimuli response > pathogen > defense mechanisms (110):
- Misin01G024200
- Misin01G298700
- Misin01G372600
- Misin01G372700
- Misin01G389900
- Misin01G469000
- Misin02G011600
- Misin02G016300
- Misin02G287700
- Misin02G362800
- Misin02G362900
- Misin02G373100
- Misin02G451500
- Misin02G463900
- Misin02G503200
- Misin03G067700
- Misin03G068000
- Misin03G068100
- Misin03G068200
- Misin03G068300
- Misin03G214200
- Misin03G321600
- Misin03G366500
- Misin04G027100
- Misin04G089000
- Misin04G089100
- Misin04G089300
- Misin04G229400
- Misin04G234600
- Misin04G234700
- Misin04G325900
- Misin04G401800
- Misin05G034800
- Misin05G055000
- Misin05G078600
- Misin05G080900
- Misin05G091600
- Misin05G143800
- Misin05G305800
- Misin05G306000
- Misin05G314300
- Misin06G029500
- Misin06G086300
- Misin06G087700
- Misin06G097000
- Misin06G296100
- Misin06G296500
- Misin06G308400
- Misin06G393200
- Misin07G060700
- Misin07G065300
- Misin07G137600
- Misin07G159200
- Misin07G159300
- Misin07G326900
- Misin07G343800
- Misin07G366600
- Misin07G380400
- Misin07G509300
- Misin07G509400
- Misin07G509700
- Misin08G063100
- Misin08G066100
- Misin08G169300
- Misin08G208300
- Misin08G208600
- Misin08G208800
- Misin08G208900
- Misin08G209100
- Misin08G209200
- Misin08G290700
- Misin08G293400
- Misin09G130500
- Misin09G172600
- Misin09G172800
- Misin11G023300
- Misin11G090800
- Misin12G029700
- Misin12G030000
- Misin12G092700
- Misin12G152400
- Misin13G050800
- Misin13G079800
- Misin13G094900
- Misin14G116200
- Misin14G119600
- Misin14G119800
- Misin14G119900
- Misin14G127600
- Misin15G130600
- Misin15G132100
- Misin15G132600
- Misin15G132800
- Misin15G132900
- Misin15G133000
- Misin15G133100
- Misin16G105500
- Misin16G172200
- Misin16G183300
- Misin16G183500
- Misin17G003100
- Misin17G007400
- Misin17G007500
- Misin17G109300
- Misin17G174100
- Misin17G183700
- Misin17G183900
- MisinT153000
- MisinT265800
- MisinT461500

Identifier: 26.9
Parent bin: External stimuli response
Child terms with annotated genes: External stimuli response > pathogen > pattern-triggered immunity (PTI) network (44); External stimuli response > pathogen > effector-triggered immunity (ETI) network (20); External stimuli response > pathogen > defense mechanisms (110)
